A KEGG organism pathway
Organism: Saccoglossus kowalevskii (acorn worm) (Eukaryotes > Animals > other Deuterostomes > Hemichordates)
The steps and any description are KEGG's general ones. This genome's genes are matched to them by orthology.

## Reaction sequence 1
Step 1: Oxaloacetate + Acetyl-CoA <=> Citrate. Citrate + CoA <=> Acetyl-CoA + H2O + Oxaloacetate (R00351, EC 2.3.3.1). Catalysed by citrate synthase: 100373446, 100376089.
Step 2: Citrate <=> Isocitrate. Citrate <=> cis-Aconitate + H2O (R01325, EC 4.2.1.3). Catalysed by aconitate hydratase: ACO1 (100368089), 100372066. Then: Isocitrate <=> cis-Aconitate + H2O (R01900, EC 4.2.1.3). Catalysed by aconitate hydratase: ACO1, 100372066. Alternatively: Citrate <=> Isocitrate (R01324, EC 4.2.1.3). Catalysed by aconitate hydratase: ACO1, 100372066.
Step 3: Isocitrate => 2-Oxoglutarate. Isocitrate + NADP+ <=> Oxalosuccinate + NADPH + H+ (R01899, EC 1.1.1.42). Catalysed by isocitrate dehydrogenase: 100370863, 100377033. Then: Oxalosuccinate <=> 2-Oxoglutarate + CO2 (R00268, EC 1.1.1.42). Catalysed by isocitrate dehydrogenase: 100370863, 100377033. Alternatively: Isocitrate + NADP+ <=> 2-Oxoglutarate + CO2 + NADPH + H+ (R00267, EC 1.1.1.42). Catalysed by isocitrate dehydrogenase: 100370863, 100377033. Alternatively: Isocitrate + NAD+ <=> 2-Oxoglutarate + CO2 + NADH + H+ (R00709, EC 1.1.1.41). Catalysed by isocitrate dehydrogenase (NAD+): 100367607, 100371176, 100374079.

## Reaction sequence 2
Step 1: Pyruvate + Thiamin diphosphate => 2-(alpha-Hydroxyethyl)thiamine diphosphate. Pyruvate + Thiamin diphosphate <=> 2-(alpha-Hydroxyethyl)thiamine diphosphate + CO2 (R00014, EC 1.2.4.1). Catalysed by pyruvate dehydrogenase E1 component subunit alpha: 100377167; pyruvate dehydrogenase E1 component subunit beta: Pdhb (100370872).
Step 2: 2-(alpha-Hydroxyethyl)thiamine diphosphate + Enzyme N6-(lipoyl)lysine <=> [Dihydrolipoyllysine-residue acetyltransferase] S-acetyldihydrolipoyllysine + Thiamin diphosphate (R03270, EC 1.2.4.1). Catalysed by pyruvate dehydrogenase E1 component subunit alpha: 100377167; pyruvate dehydrogenase E1 component subunit beta: Pdhb.
Step 3: [Dihydrolipoyllysine-residue acetyltransferase] S-acetyldihydrolipoyllysine <=> Acetyl-CoA + Enzyme N6-(dihydrolipoyl)lysine. Acetyl-CoA + Enzyme N6-(dihydrolipoyl)lysine <=> CoA + [Dihydrolipoyllysine-residue acetyltransferase] S-acetyldihydrolipoyllysine (R02569, EC 2.3.1.12). Catalysed by pyruvate dehydrogenase E2 component (dihydrolipoyllysine-residue acetyltransferase): 100376086.
* Alternative to steps 1-3: Pyruvate => Acetyl-CoA. Pyruvate + CoA + NAD+ <=> Acetyl-CoA + CO2 + NADH + H+ (R00209, EC 1.2.1.104). Catalysed by pyruvate dehydrogenase E1 component subunit alpha: 100377167; pyruvate dehydrogenase E1 component subunit beta: Pdhb; dihydrolipoyl dehydrogenase: 100375492; pyruvate dehydrogenase E2 component (dihydrolipoyllysine-residue acetyltransferase): 100376086.
Step 4: Enzyme N6-(dihydrolipoyl)lysine <=> Enzyme N6-(lipoyl)lysine. Enzyme N6-(dihydrolipoyl)lysine + NAD+ <=> Enzyme N6-(lipoyl)lysine + NADH + H+ (R07618, EC 1.8.1.4). Catalysed by dihydrolipoyl dehydrogenase: 100375492.

## Reaction sequence 3
Step 1: Acetyl-CoA + Oxaloacetate <=> Citrate. Reaction R00351 (100373446, 100376089), as in step 1 of reaction sequence 1.
Step 2: Citrate <=> Isocitrate. Reaction R01325 (ACO1, 100372066), as in step 2 of reaction sequence 1. Then: Reaction R01900 (ACO1, 100372066), as in step 2 of reaction sequence 1. Alternatively: Reaction R01324 (ACO1, 100372066), as in step 2 of reaction sequence 1.
Step 3: Isocitrate => 2-Oxoglutarate. Reaction R01899 (100370863, 100377033), as in step 3 of reaction sequence 1. Then: Reaction R00268 (100370863, 100377033), as in step 3 of reaction sequence 1. Alternatively: Reaction R00267 (100370863, 100377033), as in step 3 of reaction sequence 1. Alternatively: Reaction R00709 (100367607, 100371176, 100374079), as in step 3 of reaction sequence 1.
Step 4: 2-Oxoglutarate + Enzyme N6-(lipoyl)lysine => [Dihydrolipoyllysine-residue succinyltransferase] S-succinyldihydrolipoyllysine. 2-Oxoglutarate + Thiamin diphosphate <=> 3-Carboxy-1-hydroxypropyl-ThPP + CO2 (R00621, EC 1.2.4.2). Catalysed by 2-oxoglutarate dehydrogenase E1 component: 100377219. Then: 3-Carboxy-1-hydroxypropyl-ThPP + Enzyme N6-(lipoyl)lysine <=> [Dihydrolipoyllysine-residue succinyltransferase] S-succinyldihydrolipoyllysine + Thiamin diphosphate (R03316, EC 1.2.4.2). Catalysed by 2-oxoglutarate dehydrogenase E1 component: 100377219. Alternatively: 2-Oxoglutarate + Enzyme N6-(lipoyl)lysine <=> [Dihydrolipoyllysine-residue succinyltransferase] S-succinyldihydrolipoyllysine + CO2 (R01700, EC 1.2.4.2). Catalysed by 2-oxoglutarate dehydrogenase E1 component: 100377219.
Step 5: [Dihydrolipoyllysine-residue succinyltransferase] S-succinyldihydrolipoyllysine <=> Succinyl-CoA + Enzyme N6-(dihydrolipoyl)lysine. Succinyl-CoA + Enzyme N6-(dihydrolipoyl)lysine <=> CoA + [Dihydrolipoyllysine-residue succinyltransferase] S-succinyldihydrolipoyllysine (R02570, EC 2.3.1.61). Catalysed by 2-oxoglutarate dehydrogenase E2 component (dihydrolipoamide succinyltransferase): 100375886.
Step 6: Enzyme N6-(dihydrolipoyl)lysine <=> Enzyme N6-(lipoyl)lysine. Reaction R07618 (100375492), as in step 4 of reaction sequence 2.
Step 7: Succinyl-CoA <=> Succinate. GTP + Succinate + CoA <=> GDP + Orthophosphate + Succinyl-CoA (R00432, EC 6.2.1.4). Catalysed by succinyl-CoA synthetase alpha subunit: 100376531; succinyl-CoA synthetase beta subunit: 100372387, 100375221. Alternatively: ITP + Succinate + CoA <=> IDP + Orthophosphate + Succinyl-CoA (R00727, EC 6.2.1.4). Catalysed by succinyl-CoA synthetase alpha subunit: 100376531; succinyl-CoA synthetase beta subunit: 100372387, 100375221.
Step 8: Succinate <=> Fumarate. Quinone + Succinate <=> Hydroquinone + Fumarate (R02164, EC 1.3.5.1). Catalysed by succinate dehydrogenase (ubiquinone) flavoprotein subunit: 100371134; succinate dehydrogenase (ubiquinone) iron-sulfur subunit: 100369462; succinate dehydrogenase (ubiquinone) membrane anchor subunit: 100371519.
Step 9: Fumarate <=> (S)-Malate. (S)-Malate <=> Fumarate + H2O (R01082, EC 4.2.1.2). Catalysed by fumarate hydratase, class I: 100369779; fumarate hydratase, class II: 100371034.
Step 10: (S)-Malate <=> Oxaloacetate. (S)-Malate + NAD+ <=> Oxaloacetate + NADH + H+ (R00342, EC 1.1.1.37). Catalysed by malate dehydrogenase: 100375508; malate dehydrogenase: 100374306.

## Further reactions
* Acetyl-CoA + Oxaloacetate <=> Citrate. ATP + Citrate + CoA <=> ADP + Orthophosphate + Acetyl-CoA + Oxaloacetate (R00352, EC 2.3.3.8). Catalysed by ATP citrate (pro-S)-lyase: 100377487.
* Oxaloacetate => Phosphoenolpyruvate. GTP + Oxaloacetate <=> GDP + Phosphoenolpyruvate + CO2 (R00431, EC 4.1.1.32). Catalysed by phosphoenolpyruvate carboxykinase (GTP): 100374049.
* Oxaloacetate => Phosphoenolpyruvate. ITP + Oxaloacetate <=> IDP + Phosphoenolpyruvate + CO2 (R00726, EC 4.1.1.32). Catalysed by phosphoenolpyruvate carboxykinase (GTP): 100374049.
* Pyruvate => Oxaloacetate. ATP + Pyruvate + HCO3- <=> ADP + Orthophosphate + Oxaloacetate (R00344, EC 6.4.1.1). Catalysed by pyruvate carboxylase: 100367726.

## Other genes on the map
* 102802337: pyruvate dehydrogenase protein X component-like [K13997]

The pathway described above: Citrate cycle (TCA cycle) - Saccoglossus kowalevskii (acorn worm)
KEGG pathway sko00020
Class: Metabolism > Carbohydrate metabolism

The citrate cycle (TCA cycle, Krebs cycle) is an important aerobic pathway for the final steps of the oxidation of carbohydrates and fatty acids. The cycle starts with acetyl-CoA, the activated form of acetate, derived from glycolysis and pyruvate oxidation for carbohydrates and from beta oxidation of fatty acids. The two-carbon acetyl group in acetyl-CoA is transferred to the four-carbon compound of oxaloacetate to form the six-carbon compound of citrate. In a series of reactions two carbons in citrate are oxidized to CO2 and the reaction pathway supplies NADH for use in the oxidative phosphorylation and other metabolic processes. The pathway also supplies important precursor metabolites including 2-oxoglutarate. At the end of the cycle the remaining four-carbon part is transformed back to oxaloacetate. According to the genome sequence data, many organisms seem to lack genes for the full cycle, but contain genes for specific segments.

## Modules complete in this genome
* Citrate cycle, first carbon oxidation, oxaloacetate => 2-oxoglutarate (M00010)
* Gluconeogenesis, oxaloacetate => fructose-6P (M00003)
* Pyruvate oxidation, pyruvate => acetyl-CoA (M00307)
